MapMan bin: Redox homeostasis > glutathione-based redox regulation > glutathione biosynthesis > gamma-glutamyl:cysteine ligase
Species: Eragrostis curvula
Database: MapMan bin assignment (PLAZA 5.0)
Identifier: 10.3.1.1
Parent bin: Redox homeostasis > glutathione-based redox regulation > glutathione biosynthesis

Genes assigned to this bin (4):
EJB05_28515, EJB05_32362, EJB05_34121, EJB05_34128
